IMP biosynthesis via de novo pathway in candidate division MSBL1 archaeon SCGC-AAA261F19

Class: Purine metabolism. Proteins placed by automatic annotation (unreviewed entries).

Sub-pathway: 5-amino-1-(5-phospho-D-ribosyl)imidazole from N(2)-formyl-N(1)-(5-phospho-D-ribosyl)glycinamide
Step 1 of 2: phosphoribosylformylglycinamidine synthase (EC 6.3.5.3). Genes: purS (AKJ45_01160, A0A133VAW4), purL (AKJ45_01155, A0A133VAY6)
  N(2)-formyl-N(1)-(5-phospho-beta-D-ribosyl)glycinamide + L-glutamine + ATP + H2O = 2-formamido-N(1)-(5-O-phospho-beta-D-ribosyl)acetamidine + L-glutamate + ADP + phosphate + H(+) [RHEA:17129]
Step 1 of 2: phosphoribosylformylglycinamidine synthase (EC 6.3.5.3); glutaminase (EC 3.5.1.2). Genes: purQ (AKJ45_01150, A0A133VB07)
  N(2)-formyl-N(1)-(5-phospho-beta-D-ribosyl)glycinamide + L-glutamine + ATP + H2O = 2-formamido-N(1)-(5-O-phospho-beta-D-ribosyl)acetamidine + L-glutamate + ADP + phosphate + H(+) [RHEA:17129]
  L-glutamine + H2O = L-glutamate + NH4(+) [RHEA:15889]

Sub-pathway: 5-amino-1-(5-phospho-D-ribosyl)imidazole-4-carboxylate from 5-amino-1-(5-phospho-D-ribosyl)imidazole (N5-CAIR route)
Step 2 of 2: 5-(carboxyamino)imidazole ribonucleotide mutase (EC 5.4.99.18). Genes: AKJ45_03450 (A0A133V822)
  5-carboxyamino-1-(5-phospho-D-ribosyl)imidazole + H(+) = 5-amino-1-(5-phospho-D-ribosyl)imidazole-4-carboxylate [RHEA:13193]

Sub-pathway: 5-amino-1-(5-phospho-D-ribosyl)imidazole-4-carboxamide from 5-amino-1-(5-phospho-D-ribosyl)imidazole-4-carboxylate
Step 1 of 2: phosphoribosylaminoimidazolesuccinocarboxamide synthase (EC 6.3.2.6). Genes: purC (AKJ45_03455, A0A133V823)
  5-amino-1-(5-phospho-D-ribosyl)imidazole-4-carboxylate + L-aspartate + ATP = (2S)-2-[5-amino-1-(5-phospho-beta-D-ribosyl)imidazole-4-carboxamido]succinate + ADP + phosphate + 2 H(+) [RHEA:22628]

Sub-pathway: 5-formamido-1-(5-phospho-D-ribosyl)imidazole-4-carboxamide from 5-amino-1-(5-phospho-D-ribosyl)imidazole-4-carboxamide (formate route)
Step 1 of 1: formate--phosphoribosylaminoimidazolecarboxamide ligase (EC 6.3.4.23). Genes: purP (AKJ45_03445, A0A133V812)
  5-amino-1-(5-phospho-beta-D-ribosyl)imidazole-4-carboxamide + formate + ATP = 5-formamido-1-(5-phospho-D-ribosyl)imidazole-4-carboxamide + ADP + phosphate [RHEA:24836]

Not placed at a step:
Other members. Genes: AKJ45_01125 (A0A133VAY0)
